Pathway: Arginine and proline metabolism - Talaromyces marneffei
KEGG pathway tmf00330
Organism: Talaromyces marneffei (Eukaryotes > Fungi > Ascomycetes > Eurotiomycetes)
Projected from a reference pathway through KEGG orthologs, so not all of it need apply to this organism.
Class: Metabolism > Amino acid metabolism

Proline biosynthesis, glutamate => proline (module M00015, complete in this genome)
1) L-Glutamate => L-Glutamyl 5-phosphate. ATP + L-Glutamate <=> ADP + L-Glutamyl 5-phosphate (R00239, EC 2.7.2.11). Catalysed by glutamate 5-kinase: EYB26_005638.
2) L-Glutamyl 5-phosphate => L-Glutamate 5-semialdehyde. L-Glutamate 5-semialdehyde + Orthophosphate + NADP+ <=> L-Glutamyl 5-phosphate + NADPH + H+ (R03313, EC 1.2.1.41). Catalysed by glutamate-5-semialdehyde dehydrogenase: EYB26_005621.
3) L-Glutamate 5-semialdehyde <=> (S)-1-Pyrroline-5-carboxylate. L-Glutamate 5-semialdehyde <=> (S)-1-Pyrroline-5-carboxylate + H2O (R03314). Non-enzymatic.
4) (S)-1-Pyrroline-5-carboxylate <=> L-Proline. L-Proline + NADP+ <=> (S)-1-Pyrroline-5-carboxylate + NADPH + H+ (R01251, EC 1.5.1.2). Catalysed by pyrroline-5-carboxylate reductase: EYB26_003572, EYB26_007325.

Polyamine biosynthesis, arginine => ornithine => putrescine (module M00134, complete in this genome)
1) L-Arginine => L-Ornithine. L-Arginine + H2O <=> L-Ornithine + Urea (R00551, EC 3.5.3.1). Catalysed by arginase: EYB26_000382.
2) L-Ornithine => Putrescine. L-Ornithine <=> Putrescine + CO2 (R00670, EC 4.1.1.17). Catalysed by ornithine decarboxylase: EYB26_007094.

Proline metabolism (module M00972, partly present)
1) L-Ornithine <=> L-Glutamate 5-semialdehyde. L-Ornithine + 2-Oxoglutarate <=> L-Glutamate 5-semialdehyde + L-Glutamate (R00667, EC 2.6.1.13). Catalysed by ornithine--oxo-acid transaminase: EYB26_008060, EYB26_008523.
2) L-Glutamate 5-semialdehyde <=> (S)-1-Pyrroline-5-carboxylate. L-Glutamate 5-semialdehyde <=> (S)-1-Pyrroline-5-carboxylate + H2O (R03314). Non-enzymatic.
3) (S)-1-Pyrroline-5-carboxylate <=> L-Proline. L-Proline + NAD+ <=> (S)-1-Pyrroline-5-carboxylate + NADH + H+ (R01248, EC 1.5.1.2). Catalysed by pyrroline-5-carboxylate reductase: EYB26_003572, EYB26_007325. Alternatively: Reaction R01251 (EYB26_003572, EYB26_007325), as in step 4 of module M00015.
4) L-Proline => (S)-1-Pyrroline-5-carboxylate. Reaction R01253. No gene is listed for this step.

Polyamine biosynthesis, arginine => agmatine => putrescine => spermidine (module M00133, partly present)
1) L-Arginine => Agmatine. Reaction R00566. No gene is listed for this step.
2) Agmatine => Putrescine. Reaction R01157. No gene is listed for this step.
3) New starting compound: S-Adenosyl-L-methionine => S-Adenosylmethioninamine. S-Adenosyl-L-methionine + H+ <=> S-Adenosylmethioninamine + CO2 (R00178, EC 4.1.1.50). Catalysed by S-adenosylmethionine decarboxylase: EYB26_004325.
4) S-Adenosylmethioninamine + Putrescine => Spermidine. S-Adenosylmethioninamine + Putrescine <=> 5'-Methylthioadenosine + Spermidine (R01920, EC 2.5.1.16). Catalysed by spermidine synthase: EYB26_002893.

GABA biosynthesis, eukaryotes, putrescine => GABA (module M00135, partly present)
1) Putrescine => N-Acetylputrescine. Reaction R01156. No gene is listed for this step.
2) N-Acetylputrescine => N4-Acetylaminobutanal. N-Acetylputrescine + H2O + Oxygen <=> N4-Acetylaminobutanal + Ammonia + Hydrogen peroxide (R04025, EC 1.4.3.4). Catalysed by monoamine oxidase: EYB26_008434.
3) N4-Acetylaminobutanal => 4-Acetamidobutanoate. N4-Acetylaminobutanal + NAD+ + H2O <=> 4-Acetamidobutanoate + NADH + H+ (R05050, EC 1.2.1.3). Catalysed by aldehyde dehydrogenase (NAD+): EYB26_002486, EYB26_006096, EYB26_006542, EYB26_008367, EYB26_008793, EYB26_009846.
4) 4-Acetamidobutanoate => 4-Aminobutanoate. Reaction R01987. No gene is listed for this step.

Further reactions
* L-Glutamate 5-semialdehyde => L-Glutamate. L-Glutamate 5-semialdehyde + NADP+ + H2O <=> L-Glutamate + NADPH + H+ (R13148, EC 1.2.1.88). Catalysed by 1-pyrroline-5-carboxylate dehydrogenase: EYB26_002642.
* 4-Guanidinobutanamide => 4-Guanidinobutanoate. 4-Guanidinobutanamide + H2O <=> 4-Guanidinobutanoate + Ammonia (R03180, EC 3.5.1.4). Catalysed by amidase: EYB26_001639, EYB26_002405, EYB26_002484, EYB26_006343, EYB26_006423, EYB26_006889, EYB26_008513, EYB26_008596, EYB26_009576, EYB26_000186.
* 4-Aminobutyraldehyde => 4-Aminobutanoate. 4-Aminobutyraldehyde + NADP+ + H2O <=> 4-Aminobutanoate + NADPH + H+ (R01986, EC 1.2.1.3). Catalysed by aldehyde dehydrogenase (NAD+): EYB26_002486, EYB26_006096, EYB26_006542, EYB26_008367, EYB26_008793, EYB26_009846.
* 4-Aminobutyraldehyde => 4-Aminobutanoate. 4-Aminobutyraldehyde + NAD+ + H2O <=> 4-Aminobutanoate + NADH + H+ (R02549, EC 1.2.1.3). Catalysed by aldehyde dehydrogenase (NAD+): EYB26_002486, EYB26_006096, EYB26_006542, EYB26_008367, EYB26_008793, EYB26_009846.
* Spermidine => 4-Aminobutyraldehyde. Spermidine + Oxygen + H2O <=> 1,3-Diaminopropane + 4-Aminobutyraldehyde + Hydrogen peroxide (R01914, EC 1.5.3.14). Catalysed by polyamine oxidase: EYB26_000710.
* Spermine => Spermidine. Spermine + Oxygen + H2O <=> Spermidine + 3-Aminopropanal + Hydrogen peroxide (R09076, EC 1.5.3.16). Catalysed by polyamine oxidase: EYB26_000710.
* Creatinine => N-Methylhydantoin. Creatinine + H2O <=> N-Methylhydantoin + Ammonia (R02922, EC 3.5.4.21). Catalysed by cytosine/creatinine deaminase: EYB26_008309.
* L-Glutamate 5-semialdehyde => L-Glutamate. L-Glutamate 5-semialdehyde + NAD+ + H2O <=> L-Glutamate + NADH + H+ (R00245, EC 1.2.1.88). Catalysed by 1-pyrroline-5-carboxylate dehydrogenase: EYB26_002642.
* (S)-1-Pyrroline-5-carboxylate => L-Glutamate. (S)-1-Pyrroline-5-carboxylate + NAD+ + 2 H2O <=> L-Glutamate + NADH + H+ (R00707, EC 1.2.1.88). Catalysed by 1-pyrroline-5-carboxylate dehydrogenase: EYB26_002642.
* L-Proline => Hydroxyproline. L-Proline + 2-Oxoglutarate + Oxygen <=> Hydroxyproline + Succinate + CO2 (R01252, EC 1.14.11.2). Catalysed by prolyl 4-hydroxylase: EYB26_000850, EYB26_002824, EYB26_009999.
* L-1-Pyrroline-3-hydroxy-5-carboxylate => Hydroxyproline. Hydroxyproline + NAD+ <=> L-1-Pyrroline-3-hydroxy-5-carboxylate + NADH + H+ (R03291, EC 1.5.1.2). Catalysed by pyrroline-5-carboxylate reductase: EYB26_003572, EYB26_007325.
* L-1-Pyrroline-3-hydroxy-5-carboxylate => Hydroxyproline. Hydroxyproline + NADP+ <=> L-1-Pyrroline-3-hydroxy-5-carboxylate + NADPH + H+ (R03293, EC 1.5.1.2). Catalysed by pyrroline-5-carboxylate reductase: EYB26_003572, EYB26_007325.
* L-4-Hydroxyglutamate semialdehyde => L-erythro-4-Hydroxyglutamate. L-erythro-4-Hydroxyglutamate + NADH + H+ <=> L-4-Hydroxyglutamate semialdehyde + NAD+ + H2O (R05051, EC 1.2.1.88). Catalysed by 1-pyrroline-5-carboxylate dehydrogenase: EYB26_002642.
* L-erythro-4-Hydroxyglutamate => (4R)-4-Hydroxy-2-oxoglutarate. L-erythro-4-Hydroxyglutamate + 2-Oxoglutarate <=> (4R)-4-Hydroxy-2-oxoglutarate + L-Glutamate (R05052, EC 2.6.1.1). Catalysed by aspartate aminotransferase, cytoplasmic: EYB26_004776, EYB26_000287; aspartate aminotransferase, mitochondrial: EYB26_005243.
* (4R)-4-Hydroxy-2-oxoglutarate => Glyoxylate + Pyruvate. (4R)-4-Hydroxy-2-oxoglutarate <=> Pyruvate + Glyoxylate (R00471, EC 4.1.3.16). Catalysed by 4-hydroxy-2-oxoglutarate aldolase: EYB26_004448, EYB26_006504, EYB26_009474, EYB26_000617, EYB26_005107.
* L-1-Pyrroline-3-hydroxy-5-carboxylate => L-erythro-4-Hydroxyglutamate. L-1-Pyrroline-3-hydroxy-5-carboxylate + NAD+ + 2 H2O <=> L-erythro-4-Hydroxyglutamate + NADH + H+ (R04444, EC 1.2.1.88). Catalysed by 1-pyrroline-5-carboxylate dehydrogenase: EYB26_002642.
* L-1-Pyrroline-3-hydroxy-5-carboxylate => L-erythro-4-Hydroxyglutamate. L-1-Pyrroline-3-hydroxy-5-carboxylate + NADP+ + 2 H2O <=> L-erythro-4-Hydroxyglutamate + NADPH + H+ (R04445, EC 1.2.1.88). Catalysed by 1-pyrroline-5-carboxylate dehydrogenase: EYB26_002642.
* D-Proline => 1-Pyrroline-2-carboxylate. D-Proline + Oxygen <=> 1-Pyrroline-2-carboxylate + Hydrogen peroxide (R02894, EC 1.4.3.3). Catalysed by D-amino-acid oxidase: EYB26_001732, EYB26_003706, EYB26_004870, EYB26_008112.
* Peptide => L-Proline. Peptide + H2O <=> L-Proline + Peptide (R00135, EC 3.4.11.5). Catalysed by proline iminopeptidase: EYB26_005657.
* trans-3-Hydroxy-L-proline => 1-Pyrroline-2-carboxylate. trans-3-Hydroxy-L-proline <=> 1-Pyrroline-2-carboxylate + H2O (R04374, EC 4.2.1.77). Catalysed by trans-L-3-hydroxyproline dehydratase: EYB26_007279.

Other genes on the map
* EYB26_005785: uncharacterized protein [K25365; EC 3.5.3.7, 3.5.3.10]
* EYB26_000467: uncharacterized protein [K25365; EC 3.5.3.7, 3.5.3.10]

Modules complete in this genome
* Polyamine biosynthesis, arginine => ornithine => putrescine (M00134)
* Proline biosynthesis, glutamate => proline (M00015)
